Cationic antimicrobial peptide (CAMP) resistance - Desulfitobacterium dichloroeliminans
KEGG pathway ddl01503
Organism: Desulfitobacterium dichloroeliminans (Prokaryotes > Bacteria > Clostridia > Desulfitobacterium)
Projected from a reference pathway through KEGG orthologs, so not all of it need apply to this organism.
Class: Human Diseases > Drug resistance: antimicrobial

[Interactions and regulation (reference wiring, genes placed by orthology)]
* Key: -> activation, -| inhibition, => induced expression, =| repressed expression, --- binding, -+- dissociation, ..> indirect effect, -/- lost interaction, ... state change.
* Desdi_2237 [acrA]/Desdi_3251 [acrA]/Desdi_3256 [acrA] --- Desdi_2236 [acrB]/Desdi_3250 [acrB]/Desdi_3257 [acrB]

[Genes]
* Desdi_0039: N-acetylmuramoyl-L-alanine amidase [K01448; EC 3.5.1.28]
* Desdi_0549: N-acetylmuramoyl-L-alanine amidase [K01448; EC 3.5.1.28]
* Desdi_0815: N-acetylmuramoyl-L-alanine amidase [K01448; EC 3.5.1.28]
* Desdi_1828: N-acetylmuramoyl-L-alanine amidase [K01448; EC 3.5.1.28]
* Desdi_3223: N-acetylmuramoyl-L-alanine amidase [K01448; EC 3.5.1.28]
* Desdi_0048: hypothetical protein [K19236]
* Desdi_0847: trypsin-like serine protease with C-terminal PDZ domain [K04771; EC 3.4.21.107]
* Desdi_3491: trypsin-like serine protease with C-terminal PDZ domain [K04771; EC 3.4.21.107]
* Desdi_2237: RND family efflux transporter, MFP subunit [K03585]
* Desdi_3251: RND family efflux transporter, MFP subunit [K03585]
* Desdi_3256: RND family efflux transporter, MFP subunit [K03585]
* Desdi_2236: cation/multidrug efflux pump [K18138]
* Desdi_3250: cation/multidrug efflux pump [K18138]
* Desdi_3257: cation/multidrug efflux pump [K18138]
